MapMan bin: Cell cycle organisation > germline development > gamete fusion > gamete fusion factor (DMP8-9)
Species: Populus trichocarpa
Database: MapMan bin assignment (PLAZA 5.0)
Identifier: 13.7.2.2
Parent bin: Cell cycle organisation > germline development > gamete fusion

Genes assigned to this bin (2):
- LOC7460693 (protein DMP8)
- LOC7481582 (protein DMP8)
